Organism: Medicago truncatula
Source: MapMan bin assignment (PLAZA 5.0)

Genes assigned to this bin (2):
- Medtr1g083390
- Medtr7g112740

MapMan bin: Protein homeostasis > ubiquitin-proteasome system > ubiquitin-fold protein conjugation > ubiquitin conjugation (ubiquitylation) > ubiquitin-ligase E3 activities > RING-domain E3 ligase activities > RING-H2-class ligase activities > ubiquitin protein ligase (RFI2)
Identifier: 19.2.2.1.4.3.3.6
Parent bin: Protein homeostasis > ubiquitin-proteasome system > ubiquitin-fold protein conjugation > ubiquitin conjugation (ubiquitylation) > ubiquitin-ligase E3 activities > RING-domain E3 ligase activities > RING-H2-class ligase activities
